Pathway: Galactose metabolism - Castellaniella defragrans
KEGG pathway cdn00052
Organism: Castellaniella defragrans (Prokaryotes > Bacteria > Betaproteobacteria > Castellaniella)
The steps and any description are KEGG's general ones. This genome's genes are matched to them by orthology.
Class: Metabolism > Carbohydrate metabolism

Galactose degradation, Leloir pathway, galactose => alpha-D-glucose-1P (module M00632, partly present)
1) D-Galactose <=> alpha-D-Galactose (R10619, EC 5.1.3.3). Catalysed by aldose 1-epimerase: BN940_03851.
2) alpha-D-Galactose => alpha-D-Galactose 1-phosphate. Reaction R01092. No gene is listed for this step.
3) alpha-D-Galactose 1-phosphate + UDP-glucose <=> UDP-alpha-D-galactose + D-Glucose 1-phosphate. Reaction R00955. No gene is listed for this step.
4) UDP-alpha-D-galactose <=> UDP-glucose. UDP-glucose <=> UDP-alpha-D-galactose (R00291, EC 5.1.3.2). Catalysed by UDP-glucose 4-epimerase: BN940_00161.

Further reactions
alpha-D-Glucose <=> alpha-D-Glucose 6-phosphate. ATP + alpha-D-Glucose <=> ADP + alpha-D-Glucose 6-phosphate (R01786, EC 2.7.1.2). Catalysed by glucokinase: BN940_05121.
Sucrose => D-Glucose + D-Fructose. Sucrose + H2O <=> D-Fructose + D-Glucose (R00801, EC 3.2.1.20). Catalysed by alpha-glucosidase: BN940_01491.
D-Glucose 1-phosphate <=> UDP-glucose. UTP + D-Glucose 1-phosphate <=> Diphosphate + UDP-glucose (R00289, EC 2.7.7.9). Catalysed by UTP--glucose-1-phosphate uridylyltransferase: BN940_02106.
D-Glucose 1-phosphate <=> alpha-D-Glucose 6-phosphate (R00959, EC 5.4.2.2). Catalysed by phosphomannomutase / phosphoglucomutase: BN940_16351.
